Pathway: Aminoacyl-tRNA biosynthesis - Citrobacter amalonaticus Y19
KEGG pathway cama00970
Organism: Citrobacter amalonaticus Y19 (Prokaryotes > Bacteria > Enterobacteria > Citrobacter)
Projected from a reference pathway through KEGG orthologs, so not all of it need apply to this organism.
Class: Genetic Information Processing > Translation

Reactions:
L-Tyrosine => L-Tyrosyl-tRNA(Tyr). ATP + L-Tyrosine + tRNA(Tyr) <=> AMP + Diphosphate + L-Tyrosyl-tRNA(Tyr) (R02918, EC 6.1.1.1). Catalysed by tyrosyl-tRNA synthetase: F384_06530.
L-Alanine => L-Alanyl-tRNA. ATP + L-Alanine + tRNA(Ala) <=> AMP + Diphosphate + L-Alanyl-tRNA (R03038, EC 6.1.1.7). Catalysed by alanyl-tRNA synthetase: F384_14675.
L-Arginine => L-Arginyl-tRNA(Arg). ATP + L-Arginine + tRNA(Arg) <=> AMP + Diphosphate + L-Arginyl-tRNA(Arg) (R03646, EC 6.1.1.19). Catalysed by arginyl-tRNA synthetase: F384_09050.
L-Asparagine => L-Asparaginyl-tRNA(Asn). ATP + L-Asparagine + tRNA(Asn) <=> AMP + Diphosphate + L-Asparaginyl-tRNA(Asn) (R03648, EC 6.1.1.22). Catalysed by asparaginyl-tRNA synthetase: F384_04470.
L-Cysteine => L-Cysteinyl-tRNA(Cys). ATP + L-Cysteine + tRNA(Cys) <=> AMP + Diphosphate + L-Cysteinyl-tRNA(Cys) (R03650, EC 6.1.1.16). Catalysed by cysteinyl-tRNA synthetase: cysS (F384_02270).
L-Glutamine => Glutaminyl-tRNA. ATP + L-Glutamine + tRNA(Gln) <=> AMP + Diphosphate + Glutaminyl-tRNA (R03652, EC 6.1.1.18). Catalysed by glutaminyl-tRNA synthetase: F384_02990.
Glycine => Glycyl-tRNA(Gly). ATP + Glycine + tRNA(Gly) <=> AMP + Diphosphate + Glycyl-tRNA(Gly) (R03654, EC 6.1.1.14). Catalysed by glycyl-tRNA synthetase alpha chain: F384_19315; glycyl-tRNA synthetase beta chain: F384_19310.
L-Histidine => L-Histidyl-tRNA(His). ATP + L-Histidine + tRNA(His) <=> AMP + Diphosphate + L-Histidyl-tRNA(His) (R03655, EC 6.1.1.21). Catalysed by histidyl-tRNA synthetase: hisS (F384_13825).
L-Isoleucine => L-Isoleucyl-tRNA(Ile). ATP + L-Isoleucine + tRNA(Ile) <=> AMP + Diphosphate + L-Isoleucyl-tRNA(Ile) (R03656, EC 6.1.1.5). Catalysed by isoleucyl-tRNA synthetase: ileS (F384_00100).
L-Leucine => L-Leucyl-tRNA. ATP + L-Leucine + tRNA(Leu) <=> AMP + Diphosphate + L-Leucyl-tRNA (R03657, EC 6.1.1.4). Catalysed by leucyl-tRNA synthetase: leuS (F384_02860).
L-Lysine => L-Lysyl-tRNA. ATP + L-Lysine + tRNA(Lys) <=> AMP + Diphosphate + L-Lysyl-tRNA (R03658, EC 6.1.1.6). Catalysed by lysyl-tRNA synthetase, class II: lysS (F384_15925).
L-Methionine => L-Methionyl-tRNA. ATP + L-Methionine + tRNA(Met) <=> AMP + Diphosphate + L-Methionyl-tRNA (R03659, EC 6.1.1.10). Catalysed by methionyl-tRNA synthetase: metG (F384_11330).
L-Methionyl-tRNA + 10-Formyltetrahydrofolate <=> Tetrahydrofolate + N-Formylmethionyl-tRNA (R03940, EC 2.1.2.9). Catalysed by methionyl-tRNA formyltransferase: fmt (F384_18050).
L-Phenylalanine => L-Phenylalanyl-tRNA(Phe). ATP + L-Phenylalanine + tRNA(Phe) <=> AMP + Diphosphate + L-Phenylalanyl-tRNA(Phe) (R03660, EC 6.1.1.20). Catalysed by phenylalanyl-tRNA synthetase alpha chain: F384_06070; phenylalanyl-tRNA synthetase beta chain: pheT (F384_06075).
L-Proline => L-Prolyl-tRNA(Pro). ATP + L-Proline + tRNA(Pro) <=> AMP + Diphosphate + L-Prolyl-tRNA(Pro) (R03661, EC 6.1.1.15). Catalysed by prolyl-tRNA synthetase: F384_01010.
L-Serine => L-Seryl-tRNA(Ser). ATP + L-Serine + tRNA(Ser) <=> AMP + Diphosphate + L-Seryl-tRNA(Ser) (R03662, EC 6.1.1.11). Catalysed by seryl-tRNA synthetase: F384_04300.
L-Threonine => L-Threonyl-tRNA(Thr). ATP + L-Threonine + tRNA(Thr) <=> AMP + Diphosphate + L-Threonyl-tRNA(Thr) (R03663, EC 6.1.1.3). Catalysed by threonyl-tRNA synthetase: thrS (F384_06050).
L-Tryptophan => L-Tryptophanyl-tRNA(Trp). ATP + L-Tryptophan + tRNA(Trp) <=> AMP + Diphosphate + L-Tryptophanyl-tRNA(Trp) (R03664, EC 6.1.1.2). Catalysed by tryptophanyl-tRNA synthetase: F384_18390.
L-Valine => L-Valyl-tRNA(Val). ATP + L-Valine + tRNA(Val) <=> AMP + Diphosphate + L-Valyl-tRNA(Val) (R03665, EC 6.1.1.9). Catalysed by valyl-tRNA synthetase: F384_24575.
L-Aspartate => L-Aspartyl-tRNA(Asp). tRNA(Asp) + L-Aspartate + ATP <=> L-Aspartyl-tRNA(Asp) + Diphosphate + AMP (R05577, EC 6.1.1.12). Catalysed by aspartyl-tRNA synthetase: F384_09010.
L-Glutamate => L-Glutamyl-tRNA(Glu). tRNA(Glu) + L-Glutamate + ATP <=> L-Glutamyl-tRNA(Glu) + Diphosphate + AMP (R05578, EC 6.1.1.17). Catalysed by glutamyl-tRNA synthetase: gltX (F384_13335).
L-Serine => L-Seryl-tRNA(Sec). ATP + L-Serine + tRNA(Sec) <=> AMP + Diphosphate + L-Seryl-tRNA(Sec) (R08218, EC 6.1.1.11). Catalysed by seryl-tRNA synthetase: F384_04300.
L-Seryl-tRNA(Sec) => L-Selenocysteinyl-tRNA(Sec). L-Seryl-tRNA(Sec) + Selenophosphoric acid <=> L-Selenocysteinyl-tRNA(Sec) + Orthophosphate (R08219, EC 2.9.1.1). Catalysed by L-seryl-tRNA(Ser) seleniumtransferase: F384_19430, F384_24415.

Other genes on the map:
F384_17995: tRNA-Ala [K14218]
F384_20865: tRNA-Ala [K14218]
F384_21850: tRNA-Ala [K14218]
F384_13315: tRNA-Ala [K14218]
F384_13320: tRNA-Ala [K14218]
F384_02310: tRNA-Arg [K14219]
F384_20615: tRNA-Arg [K14219]
F384_14645: tRNA-Arg [K14219]
F384_14650: tRNA-Arg [K14219]
F384_14660: tRNA-Arg [K14219]
F384_14655: tRNA-Arg [K14219]
F384_12515: tRNA-Arg [K14219]
F384_09615: tRNA-Asn [K14220]
F384_10050: tRNA-Asn [K14220]
F384_10060: tRNA-Asn [K14220]
F384_10035: tRNA-Asn [K14220]
F384_01065: tRNA-Asp [K14221]
F384_01115: tRNA-Asp [K14221]
F384_20455: tRNA-Asp [K14221]
F384_09340: tRNA-Cys [K14222]
F384_02925: tRNA-Gln [K14223]
F384_02930: tRNA-Gln [K14223]
F384_02940: tRNA-Gln [K14223]
F384_02945: tRNA-Gln [K14223]
F384_01050: tRNA-Glu [K14224]
F384_20440: tRNA-Glu [K14224]
F384_14210: tRNA-Glu [K14224]
F384_22055: tRNA-Glu [K14224]
F384_21890: tRNA-Gly [K14225]
F384_09345: tRNA-Gly [K14225]
F384_23955: tRNA-Gly [K14225]
F384_23950: tRNA-Gly [K14225]
F384_23960: tRNA-Gly [K14225]
F384_15810: tRNA-Gly [K14225]
F384_20620: tRNA-His [K14226]
F384_18000: tRNA-Ile [K14227]
F384_21845: tRNA-Ile [K14227]
F384_20860: tRNA-Ile [K14227]
F384_02950: tRNA-Leu [K14228]
F384_16165: tRNA-Leu [K14228]
F384_20625: tRNA-Leu [K14228]
F384_16155: tRNA-Leu [K14228]
F384_16160: tRNA-Leu [K14228]
F384_16965: tRNA-Leu [K14228]
F384_09335: tRNA-Leu [K14228]
F384_17495: tRNA-Leu [K14228]
F384_03355: tRNA-Lys [K14229]
F384_03375: tRNA-Lys [K14229]
F384_13355: tRNA-Lys [K14229]
F384_03365: tRNA-Lys [K14229]
F384_03370: tRNA-Lys [K14229]
F384_02935: tRNA-Met [K14230]
F384_02955: tRNA-Met [K14230]
F384_15255: tRNA-Met [K14230]
F384_17415: tRNA-Met [K14230]
F384_15260: tRNA-Met [K14230]
F384_15265: tRNA-Met [K14230]
F384_24890: tRNA-Met [K14230]
F384_23810: tRNA-Phe [K14231]
F384_25785: tRNA-Phe [K14231]
F384_20630: tRNA-Pro [K14232]
F384_11750: tRNA-Pro [K14232]
F384_19220: tRNA-Pro [K14232]
F384_04250: tRNA-Ser [K14233]
F384_05120: tRNA-Ser [K14233]
F384_04645: tRNA-Ser [K14233]
F384_14665: tRNA-Ser [K14233]
F384_09605: tRNA-Ser [K14233]
F384_17980: tRNA-Thr [K14234]
F384_21895: tRNA-Thr [K14234]
F384_21880: tRNA-Thr [K14234]
F384_01255: tRNA-Thr [K14234]
F384_20460: tRNA-Trp [K14235]
F384_21885: tRNA-Tyr [K14236]
F384_08220: tRNA-Tyr [K14236]
F384_08225: tRNA-Tyr [K14236]
F384_03360: tRNA-Val [K14237]
F384_13350: tRNA-Val [K14237]
F384_13340: tRNA-Val [K14237]
F384_13345: tRNA-Val [K14237]
F384_06395: tRNA-Val [K14237]
F384_06390: tRNA-Val [K14237]
F384_19880: tRNA-Sec [K14238]
